Nucleotide Metabolism in Amphibacillus sediminis NBRC 103570
Subsystem of EMBL GEMs Amphibacillus sediminis NBRC 103570, a genome-scale metabolic model of Amphibacillus sediminis NBRC 103570. It holds 4 reactions and 4 genes.
The model file names no subsystems; reactions are grouped by the subsystem or pathway that their identifiers have in BiGG, VMH, KEGG or MetaCyc, so a group may be only a fragment of its pathway.

- AMP + Inorganic triphosphate <=> ADP + Diphosphate in the cytosol. Adenylate kinase (Inorganic triphosphate) (EC 2.7.4.3), encoded by WP_067842419.1.
- CMP + H+ + H2O => Ammonium + UMP in the cytosol. CMP deaminase (EC 3.5.4.12), encoded by WP_067837132.1.
- ATP + Ammonium + UTP => ADP + CTP + 2 H+ + Phosphate in the cytosol. CTP synthase  NH3 (EC 6.3.4.2), encoded by WP_067841125.1.
- H+ + H2O + 5-Methylcytosine <=> Ammonium + Thymine in the cytosol. 5-Methylcytosine aminohydrolase (EC 3.5.4.1), encoded by WP_067840337.1.